Klebsiella_quasipneumoniae_IF1SW_P4 (RamanLab/Metabolic-Modelling-of-the-ISS-Microbiome): Glycerophospholipid metabolism
Organism: Klebsiella quasipneumoniae
6 reactions.
The model file names no subsystems; reactions are grouped by the subsystem or pathway that their identifiers have in BiGG, VMH, KEGG or MetaCyc, so a group may be only a fragment of its pathway.

1. sn-Glycero-3-phosphoethanolamine glycerophosphohydrolase, EC 3.1.4.46, 3.1.4.2
   Glycerol-3-phosphate + H+ + Aminoethanol -> Glycerophosphoethanolamine + H2O  (cytosol)

2. Lysophospholipase L2 (2-acylglycerophosphoethanolamine, n-C18:0), EC 3.1.1.5
   H+ + ocdca + Glycerophosphoethanolamine -> H2O + 2-Acyl-sn-glycero-3-phosphoethanolamine (n-C18:0)  (cytosol)

3. Phospholipase A1 (phosphatidylethanolamine, n-C18:0) (periplasm), EC 3.1.1.32
   2-Acyl-sn-glycero-3-phosphoethanolamine (n-C18:0) + ocdca + H+ -> H2O + phosphatidylethanolamine dioctadecanoyl  (cytosol)

4. Glycerophosphodiester phosphodiesterase (Glycerophosphoglycerol), EC 3.1.4.46
   Glycerol-3-phosphate + Glycerol + H+ -> Glycerophosphoglycerol + H2O  (cytosol)

5. Lysophospholipase L1 (2-acylglycerophosphoglycerol, n-C18:0) (periplasm), EC 3.1.1.5
   Glycerophosphoglycerol + ocdca + H+ -> 1-Acyl-sn-glycero-3-phosphoglycerol octadecanoyl + H2O  (cytosol)

6. Phospholipase A2 (phosphatidylglycerol, n-C18:0) (periplasm), EC 3.1.1.4
   ocdca + H+ + 1-Acyl-sn-glycero-3-phosphoglycerol octadecanoyl -> Phosphatidylglycerol dioctadecanoyl + H2O  (cytosol)